Pathway: One carbon pool by folate - Oceanispirochaeta crateris
KEGG pathway ock00670
Organism: Oceanispirochaeta crateris (Prokaryotes > Bacteria > Spirochaetota > Oceanispirochaeta)
Genes are placed on KEGG's reference pathway by orthology. The organism may not use every step.
Class: Metabolism > Metabolism of cofactors and vitamins

Reactions:
5,10-Methylenetetrahydrofolate <=> 5,10-Methenyltetrahydrofolate. 5,10-Methylenetetrahydrofolate + NADP+ <=> 5,10-Methenyltetrahydrofolate + NADPH (R01220, EC 1.5.1.5). Catalysed by methylenetetrahydrofolate dehydrogenase (NADP+) / methenyltetrahydrofolate cyclohydrolase: folD (EXM22_06685).
5,10-Methenyltetrahydrofolate <=> 10-Formyltetrahydrofolate. 5,10-Methenyltetrahydrofolate + H2O <=> 10-Formyltetrahydrofolate + H+ (R01655, EC 3.5.4.9). Catalysed by methylenetetrahydrofolate dehydrogenase (NADP+) / methenyltetrahydrofolate cyclohydrolase: folD.
Tetrahydrofolate <=> 5,10-Methylenetetrahydrofolate. [Protein]-S8-aminomethyldihydrolipoyllysine + Tetrahydrofolate <=> Dihydrolipoylprotein + 5,10-Methylenetetrahydrofolate + Ammonia (R04125, EC 2.1.2.10). Catalysed by glycine cleavage system T protein (aminomethyltransferase): gcvT (EXM22_02680).
5,10-Methylenetetrahydrofolate <=> Tetrahydrofolate. 5,10-Methylenetetrahydrofolate + dUMP + NADPH + H+ <=> Tetrahydrofolate + dTMP + NADP+ (R06613, EC 2.1.1.148). Catalysed by thymidylate synthase (FAD): EXM22_14100.
5,10-Methenyltetrahydrofolate => Folinic acid. Folinic acid <=> 5,10-Methenyltetrahydrofolate + H2O (R02300, EC 2.1.2.10). Catalysed by glycine cleavage system T protein (aminomethyltransferase): gcvT.
5,10-Methenyltetrahydrofolate => Tetrahydrofolate. 5'-Phosphoribosylglycinamide + 5,10-Methenyltetrahydrofolate + H2O <=> 5'-Phosphoribosyl-N-formylglycinamide + Tetrahydrofolate (R04326, EC 2.1.2.2). Catalysed by phosphoribosylglycinamide formyltransferase 1: EXM22_05065.
10-Formyltetrahydrofolate => Tetrahydrofolate. 10-Formyltetrahydrofolate + H2O <=> Formate + Tetrahydrofolate (R00944, EC 3.5.1.10). Catalysed by formyltetrahydrofolate deformylase: purU (EXM22_10500).
10-Formyltetrahydrofolate <=> Tetrahydrofolate. 10-Formyltetrahydrofolate + 5'-Phosphoribosylglycinamide <=> Tetrahydrofolate + 5'-Phosphoribosyl-N-formylglycinamide (R04325, EC 2.1.2.2). Catalysed by phosphoribosylglycinamide formyltransferase 1: EXM22_05065.
10-Formyltetrahydrofolate <=> Tetrahydrofolate. 10-Formyltetrahydrofolate + 1-(5'-Phosphoribosyl)-5-amino-4-imidazolecarboxamide <=> Tetrahydrofolate + 1-(5'-Phosphoribosyl)-5-formamido-4-imidazolecarboxamide (R04560, EC 2.1.2.3). Catalysed by phosphoribosylaminoimidazolecarboxamide formyltransferase / IMP cyclohydrolase: purH (EXM22_05070).

Other genes on the map:
lpdA (EXM22_11035): dihydrolipoyl dehydrogenase [K00382; EC 1.8.1.4]
lpdA (EXM22_16575): dihydrolipoyl dehydrogenase [K00382; EC 1.8.1.4]
gcvH (EXM22_02685): glycine cleavage system H protein [K02437]
